# Lipid metabolism > lipid degradation > fatty acid degradation > auxiliary degradation activities > dienoyl-CoA isomerase

Organism: Ceratophyllum demersum
Source: MapMan bin assignment (PLAZA 5.0)

Genes assigned to this bin (1):
- CDE05G0550

Identifier: 5.7.3.5.2
Parent bin: Lipid metabolism > lipid degradation > fatty acid degradation > auxiliary degradation activities
